# Biosynthesis of various alkaloids - Pseudomonas amygdali
KEGG pathway pamg00996
Organism: Pseudomonas amygdali (Prokaryotes > Bacteria > other Gammaproteobacteria > Pseudomonas)
Derived from the reference map by orthology, which does not show that the pathway is active here.
Class: Metabolism > Biosynthesis of other secondary metabolites

Reactions:
- Feruloyl-CoA => 4-Hydroxy-3-methoxyphenyl-beta-hydroxypropanoyl-CoA. Feruloyl-CoA + H2O <=> 4-Hydroxy-3-methoxyphenyl-beta-hydroxypropanoyl-CoA (R05772, EC 4.1.2.61). Catalysed by feruloyl-CoA hydratase/lyase: BKM19_016455.
- 4-Hydroxy-3-methoxyphenyl-beta-hydroxypropanoyl-CoA <=> 4-Hydroxy-3-methoxy-benzaldehyde + Acetyl-CoA (R05773, EC 4.1.2.61). Catalysed by feruloyl-CoA hydratase/lyase: BKM19_016455.
